MapMan bin: Photosynthesis > photorespiration > glycerate:glycolate transporter
Species: Davidia involucrata
Database: MapMan bin assignment (PLAZA 5.0)
Identifier: 1.3.8
Parent bin: Photosynthesis > photorespiration

Genes assigned to this bin (2):
- Dinv06901
- Dinv29029
